A KEGG organism pathway
Organism: Oryx dammah (scimitar-horned oryx) (Eukaryotes > Animals > Mammals > Artiodactyla)
The steps and any description are KEGG's general ones. This genome's genes are matched to them by orthology.

## Interactions and regulation (reference wiring, genes placed by orthology)
  Key: -> activation, -| inhibition, => induced expression, =| repressed expression, --- binding, -+- dissociation, ..> indirect effect, -/- lost interaction, ... state change.
  CRB1/CRB2 --- CRB1/CRB2
  CDH1 --- CDH1
  PARD3 --- PARD6G/PARD6B/PARD6A
  PARD6G/PARD6B/PARD6A --- PRKCZ/PRKCI
  PATJ --- PALS1
  PALS1 --- AMOT
  AMOT --- YAP1/WWTR1
  LIMD1/AJUBA/WTIP -| SAV1; LATS2/LATS1
  LATS2/LATS1 -| YAP1/WWTR1 (phosphorylation)
  the complex of LLGL1/LLGL2 + SCRIB + DLG1 group (DLG1, DLG2, DLG3, DLG4, DLG5) -| YAP1/WWTR1 (indirect effect)
  the complex of WWC1 + NF2 + FRMD1/FRMD6 -> STK3 (indirect effect)
  STK3 -> LATS2/LATS1; MOB1B/MOB1A (phosphorylation)
  FBXW11/BTRC -| YAP1/WWTR1
  CSNK1D/120857637 [CSNK1E] -| YAP1/WWTR1
  the complex of YAP1/WWTR1 + TP73 => BBC3
  the complex of YAP1/WWTR1 + TEAD1 group (TEAD1, TEAD3, TEAD2, TEAD4) => CCN2; GLI2
  TGFB1/TGFB2/TGFB3 -> TGFBR1/TGFBR2
  TGFBR1/TGFBR2 -> SMAD2/120852520 [SMAD3]/120860896 [SMAD3] (phosphorylation)
  SMAD2/120852520 [SMAD3]/120860896 [SMAD3] -> BMPR1A/BMPR1B/BMPR2; SMAD1 (phosphorylation)
  SMAD2/120852520 [SMAD3]/120860896 [SMAD3] --- SMAD4
  BMPR1A/BMPR1B/BMPR2 -> SMAD1 (phosphorylation)
  SMAD1 --- SMAD4
  the complex of SMAD7 + YAP1 -| TGFBR1/TGFBR2; SMAD2/120852520 [SMAD3]/120860896 [SMAD3]
  RASSF6 -| STK3
  RASSF1 -> STK3
  PPP2CA group (PPP2CA, PPP2CB, PPP2R1B, PPP2R1A, PPP2R2C, PPP2R2B, PPP2R2A, 120859757 [PPP2R1]) -| STK3 (dephosphorylation)
  PPP2CA group -> YAP1/WWTR1 (dephosphorylation)
  the complex of PPP1CB/PPP1CA/PPP1CC + TP53BP2 -> YAP1/WWTR1 (dephosphorylation)
  YAP1/WWTR1 => AREG; BIRC5; AFP/120861610 [AFP]; ITGB2; FGF1
  the complex of SMAD4 + YAP1/WWTR1 + SMAD2/120852520 [SMAD3]/120860896 [SMAD3] => SMAD7; SERPINE1; CCN2
  BMP2 group (BMP2, BMP4, BMP5, BMP6, BMP7, GDF5, GDF6, GDF7, AMH, 120861077 [BMP8], 120856368 [BMP8]) -> BMPR1A/BMPR1B/BMPR2
  WNT2 group (WNT2, WNT2B, WNT3A, WNT3, WNT4, WNT5A, WNT5B, WNT6, WNT7A, WNT7B, WNT8A, WNT8B, WNT9A, WNT9B, WNT10A, WNT11, WNT16, 120861282 [WNT1], 120858193 [WNT1], 120861284 [WNT10], 120858215 [WNT10]) -> FZD1 group (FZD1, FZD7, FZD2, FZD3, FZD4, FZD5, FZD6, FZD9, FZD10, 120860124 [FZD5_8])
  FZD1 group -> DVL1/DVL3/DVL2
  the complex of CSNK1D/120857637 [CSNK1E] + DVL1/DVL3/DVL2 -| GSK3B
  GSK3B -| the complex of CTNNB1 + APC2/120852624 [APC]/120861004 [APC] + AXIN1/AXIN2 (phosphorylation)
  the complex of WWTR1 + YWHAZ group (YWHAZ, YWHAQ, YWHAB, YWHAE, YWHAG, YWHAH) -| CSNK1D/120857637 [CSNK1E]
  CTNNB1 -> TCF7 group (TCF7, TCF7L1, TCF7L2, LEF1)
  the complex of SMAD1 + SMAD4 + YAP1 => ID1; ID2
  the complex of TCF7 group + TEAD1 group + YAP1 => AXIN1/AXIN2; NKD2/NKD1; MYC; CCND1/CCND2/CCND3; SOX2; SNAI2; BIRC2/BIRC3/BIRC5
  ACTB/ACTG1/120873725 [ACTB_G1] -> STK3 (indirect effect)
  CTNNA1 group (CTNNA1, CTNNA3, 120860803 [CTNNA], 120866501 [CTNNA], 120851300 [CTNNA]) -> YWHAZ group
  YWHAZ group --- YAP1/WWTR1

## Genes
  CRB1 (120880424): protein crumbs homolog 1 [K16681]
  CRB2 (120851976): protein crumbs homolog 2 [K16681]
  PARD3 (120869241): partitioning defective 3 homolog isoform X1 [K04237]
  PARD6G (120880964): partitioning defective 6 homolog gamma [K06093]
  PARD6B (120869088): partitioning defective 6 homolog beta [K06093]
  PARD6A (120872726): partitioning defective 6 homolog alpha isoform X1 [K06093]
  PRKCZ (120880614): protein kinase C zeta type isoform X1 [K18952; EC 2.7.11.13]
  PRKCI (120869542): protein kinase C iota type [K06069; EC 2.7.11.13]
  PATJ (120857064): inaD-like protein isoform X1 [K06092]
  PALS1 (120852799): MAGUK p55 subfamily member 5 isoform X1 [K06091]
  AMOT (120881406): angiomotin isoform X1 [K16819]
  YAP1 (120876086): transcriptional coactivator YAP1 [K16687]
  WWTR1 (120858517): WW domain-containing transcription regulator protein 1 [K16820]
  CDH1 (120872702): cadherin-1 [K05689]
  LIMD1 (120868146): LIM domain-containing protein 1 [K16682]
  AJUBA (120853423): LIM domain-containing protein ajuba isoform X1 [K16682]
  WTIP (120872627): Wilms tumor protein 1-interacting protein [K16682]
  NF2 (120871225): merlin isoform X1 [K16684]
  WWC1 (120863314): protein KIBRA [K16685]
  FRMD1 (120862691): FERM domain-containing protein 1 [K16821]
  FRMD6 (120853108): FERM domain-containing protein 6 isoform X1 [K16822]
  SAV1 (120853119): protein salvador homolog 1 [K16686]
  STK3 (120878440): serine/threonine-protein kinase 3 isoform X1 [K04412]
  RASSF6 (120861428): ras association domain-containing protein 6 isoform X1 [K09854]
  RASSF1 (120868307): ras association domain-containing protein 1 isoform X1 [K09850]
  PPP2CA (120863659): serine/threonine-protein phosphatase 2A catalytic subunit alpha isoform isoform X1 [K04382; EC 3.1.3.16]
  PPP2CB (120865628): serine/threonine-protein phosphatase 2A catalytic subunit beta isoform [K04382; EC 3.1.3.16]
  PPP2R1B (120876226): serine/threonine-protein phosphatase 2A 65 kDa regulatory subunit A beta isoform isoform X1 [K03456]
  120859757: serine/threonine-protein phosphatase 2A 65 kDa regulatory subunit A alpha isoform-like [K03456]
  PPP2R1A (120871966): serine/threonine-protein phosphatase 2A 65 kDa regulatory subunit A alpha isoform [K03456]
  PPP2R2C (120861553): protein phosphatase 2, regulatory subunit B, gamma isoform X1 [K04354]
  PPP2R2B (120863494): serine/threonine-protein phosphatase 2A 55 kDa regulatory subunit B beta isoform isoform X1 [K04354]
  PPP2R2A (120865981): serine/threonine-protein phosphatase 2A 55 kDa regulatory subunit B alpha isoform isoform X1 [K04354]
  LATS2 (120882961): serine/threonine-protein kinase LATS2 isoform X1 [K08791; EC 2.7.11.1]
  LATS1 (120862601): serine/threonine-protein kinase LATS1 [K08791; EC 2.7.11.1]
  MOB1B (120861413): MOB kinase activator 1B isoform X1 [K06685]
  MOB1A (120851257): MOB kinase activator 1A [K06685]
  PPP1CB (120851530): serine/threonine-protein phosphatase PP1-beta catalytic subunit [K06269; EC 3.1.3.16]
  PPP1CA (120874772): serine/threonine-protein phosphatase PP1-alpha catalytic subunit [K06269; EC 3.1.3.16]
  PPP1CC (120871062): serine/threonine-protein phosphatase PP1-gamma catalytic subunit [K06269; EC 3.1.3.16]
  TP53BP2 (120880359): apoptosis-stimulating of p53 protein 2 isoform X1 [K16823]
  LLGL1 (120867392): lethal(2) giant larvae protein homolog 1 isoform X1 [K06094]
  LLGL2 (120866728): LLGL scribble cell polarity complex component 2 isoform X1 [K06094]
  SCRIB (120878754): protein scribble homolog isoform X1 [K16175]
  DLG1 (120870023): disks large homolog 1 isoform X1 [K12076]
  DLG2 (120874251): disks large homolog 2 isoform X1 [K12075]
  DLG3 (120882014): disks large homolog 3 isoform X1 [K21098]
  DLG4 (120866078): disks large homolog 4 isoform X1 [K11828]
  DLG5 (120865252): disks large homolog 5 isoform X1 [K24050]
  CSNK1D (120866899): casein kinase I isoform X1 [K08959; EC 2.7.11.1]
  120857637: casein kinase I isoform X1 [K08960; EC 2.7.11.1]
  FBXW11 (120879679): F-box/WD repeat-containing protein 11 isoform X1 [K03362]
  BTRC (120873542): F-box/WD repeat-containing protein 1A isoform X1 [K03362]
  TP73 (120880666): tumor protein p73 isoform X1 [K10148]
  BBC3 (120872234): bcl-2-binding component 3 [K10132]
  TEAD1 (120876441): transcriptional enhancer factor TEF-1 isoform X1 [K09448]
  TEAD3 (120870221): transcriptional enhancer factor TEF-5 isoform X1 [K09448]
  TEAD2 (120872144): LOW QUALITY PROTEIN: transcriptional enhancer factor TEF-4 [K09448]
  TEAD4 (120857865): transcriptional enhancer factor TEF-3 isoform X1 [K09448]
  CCN2 (120863025): CCN family member 2 [K06827]
  GLI2 (120854710): zinc finger protein GLI2 [K16798]
  AREG (120861445): amphiregulin [K09782]
  BIRC5 (120866827): baculoviral IAP repeat-containing protein 5 isoform X1 [K08731]
  AFP (120861426): alpha-fetoprotein [K16144]
  120861610: LOW QUALITY PROTEIN: alpha-fetoprotein-like [K16144]
  ITGB2 (120881345): integrin beta-2 [K06464]
  FGF1 (120863516): fibroblast growth factor 1 isoform X1 [K18496]
  TGFB1 (120872413): transforming growth factor beta-1 proprotein isoform X1 [K13375]
  TGFB2 (120880130): transforming growth factor beta-2 proprotein isoform X1 [K13376]
  TGFB3 (120852691): transforming growth factor beta-3 proprotein [K13377]
  TGFBR1 (120862774): TGF-beta receptor type-1 isoform X1 [K04674; EC 2.7.11.30]
  TGFBR2 (120867879): TGF-beta receptor type-2 isoform X1 [K04388; EC 2.7.11.30]
  SMAD7 (120881001): mothers against decapentaplegic homolog 7 isoform X1 [K19631]
  SMAD2 (120881010): mothers against decapentaplegic homolog 2 [K04500]
  120852520: mothers against decapentaplegic homolog 3 isoform X1 [K23605]
  120860896: mothers against decapentaplegic homolog 3 isoform X1 [K23605]
  SMAD4 (120880976): mothers against decapentaplegic homolog 4 [K04501]
  SERPINE1 (120879013): plasminogen activator inhibitor 1 [K03982]
  BMP2 (120868917): bone morphogenetic protein 2 [K21283]
  BMP4 (120852924): bone morphogenetic protein 4 isoform X1 [K04662]
  BMP5 (120869881): bone morphogenetic protein 5 [K04663]
  BMP6 (120869932): bone morphogenetic protein 6 isoform X1 [K16620]
  BMP7 (120869359): bone morphogenetic protein 7 isoform X1 [K16621]
  120861077: bone morphogenetic protein 8A-like [K16622]
  120856368: bone morphogenetic protein 8B [K16622]
  GDF5 (120868670): growth/differentiation factor 5 [K04664]
  GDF6 (120878463): growth/differentiation factor 6 [K20012]
  GDF7 (120851903): growth/differentiation factor 7 [K20013]
  AMH (120864766): muellerian-inhibiting factor [K04665]
  BMPR1A (120865160): bone morphogenetic protein receptor type-1A [K04673; EC 2.7.11.30]
  BMPR1B (120861921): bone morphogenetic protein receptor type-1B isoform X1 [K13578; EC 2.7.11.30]
  BMPR2 (120854606): bone morphogenetic protein receptor type-2 [K04671; EC 2.7.11.30]
  SMAD1 (120870885): mothers against decapentaplegic homolog 1 isoform X1 [K04676]
  ID1 (120868764): DNA-binding protein inhibitor ID-1 [K04680]
  ID2 (120851898): DNA-binding protein inhibitor ID-2 [K17693]
  120861282: wingless-type MMTV integration site family, member 1 [K03209]
  120858193: wingless-type MMTV integration site family, member 1 [K03209]
  WNT2 (120878206): protein Wnt-2 [K00182]
  WNT2B (120856080): protein Wnt-2b [K00182]
  WNT3A (120864656): protein Wnt-3a [K00312]
  WNT3 (120866987): proto-oncogene Wnt-3 [K00312]
  WNT4 (120854508): protein Wnt-4 [K00408]
  WNT5A (120867939): protein Wnt-5a [K00444]
  WNT5B (120857844): protein Wnt-5b [K00444]
  WNT6 (120854363): protein Wnt-6 [K00445]
  WNT7A (120868443): protein Wnt-7a [K00572]
  WNT7B (120858471): protein Wnt-7b [K00572]
  WNT8A (120863617): protein Wnt-8a [K00714]
  WNT8B (120873949): protein Wnt-8b [K00714]
  WNT9A (120864325): protein Wnt-9a isoform X1 [K01064]
  WNT9B (120866573): protein Wnt-9b [K01064]
  120861284: wingless-type MMTV integration site family, member 10 [K01357]
  WNT10A (120854362): protein Wnt-10a [K01357]
  120858215: wingless-type MMTV integration site family, member 10 [K01357]
  WNT11 (120876802): protein Wnt-11 [K01384]
  WNT16 (120877289): protein Wnt-16 [K01558]
  FZD1 (120877844): frizzled-1 [K02432]
  FZD7 (120854611): frizzled-7 [K02432]
  FZD2 (120867021): frizzled-2 [K02235]
  FZD3 (120860622): frizzled-3 [K02329]
  FZD4 (120874234): frizzled-4 [K02354]
  120860124: frizzled 5/8 [K02375]
  FZD5 (120854561): frizzled-5 [K02375]
  FZD6 (120878963): frizzled-6 isoform X1 [K02376]
  FZD9 (120878550): frizzled-9 [K02842]
  FZD10 (120871557): frizzled-10 [K02842]
  DVL1 (120880612): segment polarity protein dishevelled homolog DVL-1 isoform X1 [K02353]
  DVL3 (120871944): segment polarity protein dishevelled homolog DVL-3 isoform X1 [K02353]
  DVL2 (120866079): segment polarity protein dishevelled homolog DVL-2 isoform X1 [K02353]
  YWHAZ (120878419): 14-3-3 protein zeta/delta [K16197]
  YWHAQ (120851886): 14-3-3 protein theta [K16197]
  YWHAB (120869555): 14-3-3 protein beta/alpha [K16197]
  YWHAE (120866234): 14-3-3 protein epsilon isoform X1 [K06630]
  YWHAG (120878832): 14-3-3 protein gamma [K16198]
  YWHAH (120871275): 14-3-3 protein eta isoform X1 [K16198]
  GSK3B (120871233): glycogen synthase kinase-3 beta isoform X1 [K03083; EC 2.7.11.26]
  CTNNB1 (120867709): catenin beta-1 [K02105]
  120852624: adenomatous polyposis coli protein isoform X1 [K02085]
  120861004: adenomatous polyposis coli protein isoform X1 [K02085]
  APC2 (120863696): adenomatous polyposis coli protein 2 isoform X1 [K02085]
  AXIN1 (120854912): axin-1 isoform X1 [K02157]
  AXIN2 (120866533): LOW QUALITY PROTEIN: axin-2 [K04385]
  NKD2 (120879240): protein naked cuticle homolog 2 [K03213]
  NKD1 (120872809): protein naked cuticle homolog 1 [K03213]
  TCF7 (120863661): transcription factor 7 isoform X1 [K02620]
  TCF7L1 (120851515): transcription factor 7-like 1 [K04490]
  TCF7L2 (120873902): transcription factor 7-like 2 isoform X1 [K04491]
  LEF1 (120861741): lymphoid enhancer-binding factor 1 isoform X1 [K04492]
  MYC (120878883): myc proto-oncogene protein [K04377]
  CCND1 (120874144): G1/S-specific cyclin-D1 [K04503]
  CCND2 (120857878): G1/S-specific cyclin-D2 [K10151]
  CCND3 (120870130): G1/S-specific cyclin-D3 isoform X1 [K10152]
  SOX2 (120871592): transcription factor SOX-2 [K16796]
  SNAI2 (120878560): zinc finger protein SNAI2 [K05706]
  BIRC2 (120876161): baculoviral IAP repeat-containing protein 2 isoform X1 [K16060]
  BIRC3 (120876162): baculoviral IAP repeat-containing protein 3 [K16060]
  ACTB (120856263): actin, cytoplasmic 1 [K05692]
  120873725: actin, cytoplasmic 1-like [K05692]
  ACTG1 (120866873): actin, cytoplasmic 2 [K05692]
  120860803: catenin alpha-2-like isoform X1 [K05691]
  CTNNA1 (120863599): catenin alpha-1 [K05691]
  CTNNA3 (120865199): catenin alpha-3 [K05691]
  120866501: LOW QUALITY PROTEIN: catenin alpha-1-like [K05691]
  120851300: catenin alpha-2 isoform X1 [K05691]

Name of this pathway: Hippo signaling pathway - Oryx dammah (scimitar-horned oryx)
KEGG pathway oda04390
Class: Environmental Information Processing > Signal transduction

Hippo signaling is an evolutionarily conserved signaling pathway that controls organ size from flies to humans. In humans and mice, the pathway consists of the MST1 and MST2 kinases, their cofactor Salvador and LATS1 and LATS2. In response to high cell densities, activated LATS1/2 phosphorylates the transcriptional coactivators YAP and TAZ, promoting its cytoplasmic localization, leading to cell apoptosis and restricting organ size overgrowth. When the Hippo pathway is inactivated at low cell density, YAP/TAZ translocates into the nucleus to bind to the transcription enhancer factor (TEAD/TEF) family of transcriptional factors to promote cell growth and proliferation. YAP/TAZ also interacts with other transcriptional factors or signaling molecules, by which Hippo pathway-mediated processes are interconnected with those of other key signaling cascades, such as those mediated by TGF-beta and Wnt growth factors.

## Related pathways
  Ubiquitin mediated proteolysis; Wnt signaling pathway; TGF-beta signaling pathway; Adherens junction; Tight junction
